Organism: Flaviflexus salsibiostraticola. Proteins placed by automatic annotation (unreviewed entries).

Other members. Genes: treZ (EJO69_01835, A0A3Q8WSD0)

Pathway: trehalose biosynthesis (glycan biosynthesis) in Flaviflexus salsibiostraticola.
